Fatty acid biosynthesis - Blautia luti
KEGG pathway blui00061
Organism: Blautia luti (Prokaryotes > Bacteria > Clostridia > Blautia)
Derived from the reference map by orthology, which does not show that the pathway is active here.
Only part of this genome's gene assignments is listed here.
Class: Metabolism > Lipid metabolism

## Fatty acid biosynthesis, elongation (module M00083, complete in this genome)
1. Acetyl-[acyl-carrier protein] + Malonyl-[acyl-carrier protein] => Acetoacetyl-[acp]. Acetyl-[acyl-carrier protein] + Malonyl-[acyl-carrier protein] <=> Acetoacetyl-[acp] + CO2 + Acyl-carrier protein (R04355, EC 2.3.1.179). Catalysed by 3-oxoacyl-[acyl-carrier-protein] synthase II: fabF (Blut17040_23870).
2. Acetoacetyl-[acp] <=> (3R)-3-Hydroxybutanoyl-[acyl-carrier protein]. (3R)-3-Hydroxybutanoyl-[acyl-carrier protein] + NADP+ <=> Acetoacetyl-[acp] + NADPH + H+ (R04533, EC 1.1.1.100). Catalysed by 3-oxoacyl-[acyl-carrier protein] reductase: fabG_1 (Blut17040_08210), fabG_2 (Blut17040_23880), fabG_3 (Blut17040_32470).
3. (3R)-3-Hydroxybutanoyl-[acyl-carrier protein] <=> But-2-enoyl-[acyl-carrier protein]. (3R)-3-Hydroxybutanoyl-[acyl-carrier protein] <=> But-2-enoyl-[acyl-carrier protein] + H2O (R04428, EC 4.2.1.59). Catalysed by 3-hydroxyacyl-[acyl-carrier-protein] dehydratase: fabZ (Blut17040_23850).
4. But-2-enoyl-[acyl-carrier protein] <=> Butyryl-[acp]. Butyryl-[acp] + NAD+ <=> But-2-enoyl-[acyl-carrier protein] + NADH + H+ (R04429, EC 1.3.1.9). Catalysed by enoyl-[acyl-carrier protein] reductase / trans-2-enoyl-CoA reductase (NAD+): Blut17040_09450.
5. Butyryl-[acp] + Malonyl-[acyl-carrier protein] => 3-Oxohexanoyl-[acp]. Butyryl-[acp] + Malonyl-[acyl-carrier protein] <=> 3-Oxohexanoyl-[acp] + CO2 + Acyl-carrier protein (R04952, EC 2.3.1.179). Catalysed by 3-oxoacyl-[acyl-carrier-protein] synthase II: fabF.
6. 3-Oxohexanoyl-[acp] <=> (3R)-3-Hydroxyhexanoyl-[acyl-carrier protein]. (3R)-3-Hydroxyhexanoyl-[acyl-carrier protein] + NADP+ <=> 3-Oxohexanoyl-[acp] + NADPH + H+ (R04953, EC 1.1.1.100). Catalysed by 3-oxoacyl-[acyl-carrier protein] reductase: fabG_1, fabG_2, fabG_3.
7. (3R)-3-Hydroxyhexanoyl-[acyl-carrier protein] <=> trans-Hex-2-enoyl-[acp]. (3R)-3-Hydroxyhexanoyl-[acyl-carrier protein] <=> trans-Hex-2-enoyl-[acp] + H2O (R04954, EC 4.2.1.59). Catalysed by 3-hydroxyacyl-[acyl-carrier-protein] dehydratase: fabZ.
8. trans-Hex-2-enoyl-[acp] <=> Hexanoyl-[acp]. Hexanoyl-[acp] + NAD+ <=> trans-Hex-2-enoyl-[acp] + NADH + H+ (R04955, EC 1.3.1.9). Catalysed by enoyl-[acyl-carrier protein] reductase / trans-2-enoyl-CoA reductase (NAD+): Blut17040_09450.
9. Hexanoyl-[acp] + Malonyl-[acyl-carrier protein] => 3-Oxooctanoyl-[acp]. Hexanoyl-[acp] + Malonyl-[acyl-carrier protein] <=> 3-Oxooctanoyl-[acp] + CO2 + Acyl-carrier protein (R04957, EC 2.3.1.179). Catalysed by 3-oxoacyl-[acyl-carrier-protein] synthase II: fabF.
10. 3-Oxooctanoyl-[acp] <=> (3R)-3-Hydroxyoctanoyl-[acyl-carrier protein]. (3R)-3-Hydroxyoctanoyl-[acyl-carrier protein] + NADP+ <=> 3-Oxooctanoyl-[acp] + NADPH + H+ (R04536, EC 1.1.1.100). Catalysed by 3-oxoacyl-[acyl-carrier protein] reductase: fabG_1, fabG_2, fabG_3.
11. (3R)-3-Hydroxyoctanoyl-[acyl-carrier protein] <=> trans-Oct-2-enoyl-[acp]. (3R)-3-Hydroxyoctanoyl-[acyl-carrier protein] <=> trans-Oct-2-enoyl-[acp] + H2O (R04537, EC 4.2.1.59). Catalysed by 3-hydroxyacyl-[acyl-carrier-protein] dehydratase: fabZ.
12. trans-Oct-2-enoyl-[acp] <=> Octanoyl-[acp]. Octanoyl-[acp] + NAD+ <=> trans-Oct-2-enoyl-[acp] + NADH + H+ (R04958, EC 1.3.1.9). Catalysed by enoyl-[acyl-carrier protein] reductase / trans-2-enoyl-CoA reductase (NAD+): Blut17040_09450.
13. Octanoyl-[acp] + Malonyl-[acyl-carrier protein] => 3-Oxodecanoyl-[acp]. Octanoyl-[acp] + Malonyl-[acyl-carrier protein] <=> 3-Oxodecanoyl-[acp] + CO2 + Acyl-carrier protein (R04960, EC 2.3.1.179). Catalysed by 3-oxoacyl-[acyl-carrier-protein] synthase II: fabF.
14. 3-Oxodecanoyl-[acp] <=> (3R)-3-Hydroxydecanoyl-[acyl-carrier protein]. (3R)-3-Hydroxydecanoyl-[acyl-carrier protein] + NADP+ <=> 3-Oxodecanoyl-[acp] + NADPH (R04534, EC 1.1.1.100). Catalysed by 3-oxoacyl-[acyl-carrier protein] reductase: fabG_1, fabG_2, fabG_3.
15. (3R)-3-Hydroxydecanoyl-[acyl-carrier protein] <=> trans-Dec-2-enoyl-[acp]. (3R)-3-Hydroxydecanoyl-[acyl-carrier protein] <=> trans-Dec-2-enoyl-[acp] + H2O (R04535, EC 4.2.1.59). Catalysed by 3-hydroxyacyl-[acyl-carrier-protein] dehydratase: fabZ.
16. trans-Dec-2-enoyl-[acp] <=> Decanoyl-[acp]. Decanoyl-[acp] + NAD+ <=> trans-Dec-2-enoyl-[acp] + NADH + H+ (R04961, EC 1.3.1.9). Catalysed by enoyl-[acyl-carrier protein] reductase / trans-2-enoyl-CoA reductase (NAD+): Blut17040_09450.
17. Decanoyl-[acp] + Malonyl-[acyl-carrier protein] => 3-Oxododecanoyl-[acp]. Decanoyl-[acp] + Malonyl-[acyl-carrier protein] <=> 3-Oxododecanoyl-[acp] + CO2 + Acyl-carrier protein (R04963, EC 2.3.1.179). Catalysed by 3-oxoacyl-[acyl-carrier-protein] synthase II: fabF.
18. 3-Oxododecanoyl-[acp] <=> (3R)-3-Hydroxydodecanoyl-[acyl-carrier protein]. (3R)-3-Hydroxydodecanoyl-[acyl-carrier protein] + NADP+ <=> 3-Oxododecanoyl-[acp] + NADPH + H+ (R04964, EC 1.1.1.100). Catalysed by 3-oxoacyl-[acyl-carrier protein] reductase: fabG_1, fabG_2, fabG_3.
19. (3R)-3-Hydroxydodecanoyl-[acyl-carrier protein] <=> trans-Dodec-2-enoyl-[acp]. (3R)-3-Hydroxydodecanoyl-[acyl-carrier protein] <=> trans-Dodec-2-enoyl-[acp] + H2O (R04965, EC 4.2.1.59). Catalysed by 3-hydroxyacyl-[acyl-carrier-protein] dehydratase: fabZ.
20. trans-Dodec-2-enoyl-[acp] <=> Dodecanoyl-[acyl-carrier protein]. Dodecanoyl-[acyl-carrier protein] + NAD+ <=> trans-Dodec-2-enoyl-[acp] + NADH + H+ (R04724, EC 1.3.1.9). Catalysed by enoyl-[acyl-carrier protein] reductase / trans-2-enoyl-CoA reductase (NAD+): Blut17040_09450.
21. Dodecanoyl-[acyl-carrier protein] + Malonyl-[acyl-carrier protein] => 3-Oxotetradecanoyl-[acp]. Dodecanoyl-[acyl-carrier protein] + Malonyl-[acyl-carrier protein] <=> 3-Oxotetradecanoyl-[acp] + CO2 + Acyl-carrier protein (R04726, EC 2.3.1.179). Catalysed by 3-oxoacyl-[acyl-carrier-protein] synthase II: fabF.
22. 3-Oxotetradecanoyl-[acp] <=> (3R)-3-Hydroxytetradecanoyl-[acyl-carrier protein]. (3R)-3-Hydroxytetradecanoyl-[acyl-carrier protein] + NADP+ <=> 3-Oxotetradecanoyl-[acp] + NADPH + H+ (R04566, EC 1.1.1.100). Catalysed by 3-oxoacyl-[acyl-carrier protein] reductase: fabG_1, fabG_2, fabG_3.
23. (3R)-3-Hydroxytetradecanoyl-[acyl-carrier protein] <=> trans-Tetradec-2-enoyl-[acp]. (3R)-3-Hydroxytetradecanoyl-[acyl-carrier protein] <=> trans-Tetradec-2-enoyl-[acp] + H2O (R04568, EC 4.2.1.59). Catalysed by 3-hydroxyacyl-[acyl-carrier-protein] dehydratase: fabZ.
24. trans-Tetradec-2-enoyl-[acp] <=> Tetradecanoyl-[acp]. Tetradecanoyl-[acp] + NAD+ <=> trans-Tetradec-2-enoyl-[acp] + NADH + H+ (R04966, EC 1.3.1.9). Catalysed by enoyl-[acyl-carrier protein] reductase / trans-2-enoyl-CoA reductase (NAD+): Blut17040_09450.
25. Tetradecanoyl-[acp] + Malonyl-[acyl-carrier protein] => 3-Oxohexadecanoyl-[acp]. Tetradecanoyl-[acp] + Malonyl-[acyl-carrier protein] <=> 3-Oxohexadecanoyl-[acp] + CO2 + Acyl-carrier protein (R04968, EC 2.3.1.179). Catalysed by 3-oxoacyl-[acyl-carrier-protein] synthase II: fabF.
26. 3-Oxohexadecanoyl-[acp] <=> (3R)-3-Hydroxypalmitoyl-[acyl-carrier protein]. (3R)-3-Hydroxypalmitoyl-[acyl-carrier protein] + NADP+ <=> 3-Oxohexadecanoyl-[acp] + NADPH + H+ (R04543, EC 1.1.1.100). Catalysed by 3-oxoacyl-[acyl-carrier protein] reductase: fabG_1, fabG_2, fabG_3.
27. (3R)-3-Hydroxypalmitoyl-[acyl-carrier protein] <=> trans-Hexadec-2-enoyl-[acp]. (3R)-3-Hydroxypalmitoyl-[acyl-carrier protein] <=> trans-Hexadec-2-enoyl-[acp] + H2O (R04544, EC 4.2.1.59). Catalysed by 3-hydroxyacyl-[acyl-carrier-protein] dehydratase: fabZ.
28. trans-Hexadec-2-enoyl-[acp] <=> Hexadecanoyl-[acp]. Hexadecanoyl-[acp] + NAD+ <=> trans-Hexadec-2-enoyl-[acp] + NADH + H+ (R04969, EC 1.3.1.9). Catalysed by enoyl-[acyl-carrier protein] reductase / trans-2-enoyl-CoA reductase (NAD+): Blut17040_09450.

## Further reactions
- Acetyl-CoA <=> Malonyl-CoA. ATP + Acetyl-CoA + HCO3- <=> ADP + Orthophosphate + Malonyl-CoA (R00742, EC 6.4.1.2). Catalysed by acetyl-CoA carboxylase, biotin carboxylase subunit: Blut17040_09700, Blut17040_23840; acetyl-CoA carboxylase biotin carboxyl carrier protein: accB_1 (Blut17040_09690), accB_2 (Blut17040_23860).
- Malonyl-CoA => Malonyl-[acyl-carrier protein]. Malonyl-CoA + Acyl-carrier protein <=> CoA + Malonyl-[acyl-carrier protein] (R01626, EC 2.3.1.39). Catalysed by [acyl-carrier-protein] S-malonyltransferase: fabD (Blut17040_23890).
- Hexadecanoic acid => Palmitoyl-CoA. ATP + Hexadecanoic acid + CoA <=> AMP + Palmitoyl-CoA + Diphosphate (R01280, EC 6.2.1.3). Catalysed by long-chain-fatty-acid---CoA ligase: Blut17040_10420.
- Acyl-[acyl-carrier protein] + Malonyl-[acyl-carrier protein] => 3-Oxoacyl-[acyl-carrier protein]. Acyl-[acyl-carrier protein] + Malonyl-[acyl-carrier protein] <=> 3-Oxoacyl-[acyl-carrier protein] + CO2 + Acyl-carrier protein (R02768, EC 2.3.1.179). Catalysed by 3-oxoacyl-[acyl-carrier-protein] synthase II: fabF.
- 3-Oxoacyl-[acyl-carrier protein] <=> (3R)-3-Hydroxyacyl-[acyl-carrier protein]. (3R)-3-Hydroxyacyl-[acyl-carrier protein] + NADP+ <=> 3-Oxoacyl-[acyl-carrier protein] + NADPH + H+ (R02767, EC 1.1.1.100). Catalysed by 3-oxoacyl-[acyl-carrier protein] reductase: fabG_1, fabG_2, fabG_3.
- (3R)-3-Hydroxyacyl-[acyl-carrier protein] <=> trans-2,3-Dehydroacyl-[acyl-carrier protein]. (3R)-3-Hydroxyacyl-[acyl-carrier protein] <=> trans-2,3-Dehydroacyl-[acyl-carrier protein] + H2O (R10208, EC 4.2.1.59). Catalysed by 3-hydroxyacyl-[acyl-carrier-protein] dehydratase: fabZ.
- trans-2,3-Dehydroacyl-[acyl-carrier protein] <=> Acyl-[acyl-carrier protein]. Acyl-[acyl-carrier protein] + NAD+ <=> trans-2,3-Dehydroacyl-[acyl-carrier protein] + NADH + H+ (R01403, EC 1.3.1.9). Catalysed by enoyl-[acyl-carrier protein] reductase / trans-2-enoyl-CoA reductase (NAD+): Blut17040_09450.
- Hexadecanoyl-[acp] + Malonyl-[acyl-carrier protein] => 3-Oxostearoyl-[acp]. Hexadecanoyl-[acp] + Malonyl-[acyl-carrier protein] <=> 3-Oxostearoyl-[acp] + Acyl-carrier protein + CO2 (R07762, EC 2.3.1.179). Catalysed by 3-oxoacyl-[acyl-carrier-protein] synthase II: fabF.
- 3-Oxostearoyl-[acp] <=> (3R)-3-Hydroxyoctadecanoyl-[acyl-carrier protein]. 3-Oxostearoyl-[acp] + NADPH + H+ <=> (3R)-3-Hydroxyoctadecanoyl-[acyl-carrier protein] + NADP+ (R07763, EC 1.1.1.100). Catalysed by 3-oxoacyl-[acyl-carrier protein] reductase: fabG_1, fabG_2, fabG_3.
- (3R)-3-Hydroxyoctadecanoyl-[acyl-carrier protein] <=> (2E)-Octadecenoyl-[acp]. (3R)-3-Hydroxyoctadecanoyl-[acyl-carrier protein] <=> (2E)-Octadecenoyl-[acp] + H2O (R07764, EC 2.3.1.-, 4.2.1.-). Catalysed by 3-hydroxyacyl-[acyl-carrier-protein] dehydratase: fabZ.
- Long-chain fatty acid => Long-chain acyl-CoA. ATP + Long-chain fatty acid + CoA <=> AMP + Diphosphate + Long-chain acyl-CoA (R00390, EC 6.2.1.3). Catalysed by long-chain-fatty-acid---CoA ligase: Blut17040_10420.

## Modules complete in this genome
- beta-Oxidation, acyl-CoA synthesis (M00086)
- Fatty acid biosynthesis, elongation (M00083)
